Vitamin B6 metabolism - Gluconobacter thailandicus
KEGG pathway gti00750
Organism: Gluconobacter thailandicus (Prokaryotes > Bacteria > Alphaproteobacteria > Gluconobacter)
Derived from the reference map by orthology, which does not show that the pathway is active here.
Class: Metabolism > Metabolism of cofactors and vitamins

Pyridoxal phosphate biosynthesis, erythrose-4P => pyridoxal-P (module M00124, partly present):
1. D-Erythrose 4-phosphate <=> 4-Phospho-D-erythronate. Reaction R01825. No gene is listed for this step.
2. 4-Phospho-D-erythronate <=> 2-Oxo-3-hydroxy-4-phosphobutanoate. Reaction R04210. No gene is listed for this step.
3. 2-Oxo-3-hydroxy-4-phosphobutanoate <=> O-Phospho-4-hydroxy-L-threonine. O-Phospho-4-hydroxy-L-threonine + 2-Oxoglutarate <=> 2-Oxo-3-hydroxy-4-phosphobutanoate + L-Glutamate (R05085, EC 2.6.1.52). Catalysed by phosphoserine aminotransferase: FXF46_02895.
4. O-Phospho-4-hydroxy-L-threonine => 2-Amino-3-oxo-4-phosphonooxybutyrate. O-Phospho-4-hydroxy-L-threonine + NAD+ <=> 2-Amino-3-oxo-4-phosphonooxybutyrate + NADH + H+ (R05681, EC 1.1.1.262). Catalysed by 4-hydroxythreonine-4-phosphate dehydrogenase: pdxA (FXF46_13735).
5. 2-Amino-3-oxo-4-phosphonooxybutyrate => 3-Amino-2-oxopropyl phosphate. 2-Amino-3-oxo-4-phosphonooxybutyrate <=> 3-Amino-2-oxopropyl phosphate + CO2 (R07406, EC 1.1.1.262). Catalysed by 4-hydroxythreonine-4-phosphate dehydrogenase: pdxA.
6. 3-Amino-2-oxopropyl phosphate => Pyridoxine phosphate. 3-Amino-2-oxopropyl phosphate + 1-Deoxy-D-xylulose 5-phosphate <=> Pyridoxine phosphate + Orthophosphate + 2 H2O (R05838, EC 2.6.99.2). Catalysed by pyridoxine 5-phosphate synthase: FXF46_13740.
7. Pyridoxine phosphate => Pyridoxal phosphate. Pyridoxine phosphate + Oxygen <=> Hydrogen peroxide + Pyridoxal phosphate (R00278, EC 1.4.3.5). Catalysed by pyridoxamine 5'-phosphate oxidase: pdxH (FXF46_10480).

Further reactions:
- O-Phospho-4-hydroxy-L-threonine => 4-Hydroxy-L-threonine. O-Phospho-4-hydroxy-L-threonine + H2O <=> 4-Hydroxy-L-threonine + Orthophosphate (R05086, EC 4.2.3.1). Catalysed by threonine synthase: FXF46_09870.
- Pyridoxine <=> Pyridoxal. Pyridoxine + NADP+ <=> Pyridoxal + NADPH + H+ (R01708, EC 1.1.1.65). Catalysed by pyridoxine 4-dehydrogenase: FXF46_06775.
- Pyridoxine <=> Pyridoxal. Pyridoxine + Oxygen <=> Pyridoxal + Hydrogen peroxide (R01711, EC 1.4.3.5). Catalysed by pyridoxamine 5'-phosphate oxidase: pdxH.
- Pyridoxamine phosphate => Pyridoxal phosphate. Pyridoxamine phosphate + H2O + Oxygen <=> Pyridoxal phosphate + Ammonia + Hydrogen peroxide (R00277, EC 1.4.3.5). Catalysed by pyridoxamine 5'-phosphate oxidase: pdxH.
- Pyridoxamine <=> Pyridoxal. Pyridoxamine + H2O + Oxygen <=> Pyridoxal + Ammonia + Hydrogen peroxide (R01710, EC 1.4.3.5). Catalysed by pyridoxamine 5'-phosphate oxidase: pdxH.
